Organism: Citrullus lanatus

Inferred computationally, by protein orthology, from the curated rice pathway; names of forms and residue numbers follow that pathway's proteins.

Steps in order:

(1) 8-amino-7-oxononanoate synthase
pimeloyl-CoA + L-Ala => 7-keto-8-aminopelargonate + CO2 + CoA-SH
Takes place in: cytosol
Enzyme or catalyst: 8-amino-7-oxononanoate synthase, 8-amino-7-oxononanoate synthase activity (EC 2.3.1.47)
Where:
  L-Ala = L-alanine zwitterion
  7-keto-8-aminopelargonate = 8-amino-7-oxononanoic acid
  CoA-SH = coenzyme A(4-)
  8-amino-7-oxononanoate synthase = any of Cla022592, Cla013620, Cla019309
Next: step 2

(2) adenosylmethionine--8-amino-7-oxononanoate aminotransferase
7-keto-8-aminopelargonate + AdoMet => S-adenosyl-4-methylthio-2-oxobutanoate + 7,8-diaminopelargonate
Takes place in: cytosol
Enzyme or catalyst: adenosylmethionine--8-amino-7-oxononanoate transaminase, S-adenosyl-L-methionine:8-amino-7-oxononanoate transaminase activity (EC 2.6.1.62)
Where:
  AdoMet = S-adenosyl-L-methionine zwitterion
  S-adenosyl-4-methylthio-2-oxobutanoate = S-adenosyl-4-methylthio-2-oxobutanoic acid
  7,8-diaminopelargonate = 7,8-diaminononanoic acid
  adenosylmethionine--8-amino-7-oxononanoate transaminase = any of Homologues of aminotransferase (LOC_OS08G10510.1), Homologues of aminotransferase (LOC_OS05G39770.1), Cla019569, Cla018804
  Homologues of aminotransferase (LOC_OS08G10510.1) = any of Cla023265, Cla005441, Cla005442
  Homologues of aminotransferase (LOC_OS05G39770.1) = any of Cla018036, Cla012017, Cla014504

(3) biotin synthase
a sulfurated sulfur donor + a sulfur donor + dethiobiotin => an unsulfurated sulfur acceptor + 9-mercaptodethiobiotin
Takes place in: cytosol
Enzyme or catalyst: Cla007216, biotin synthase activity (EC 2.8.1.6)
Next: step 4

(4) biotin synthase
9-mercaptodethiobiotin => Btn
Takes place in: cytosol
Enzyme or catalyst: Cla007216, biotin synthase activity (EC 2.8.1.6)
Where:
  Btn = biotin

Participating genes (12): Cla005441, Cla005442, Cla007216, Cla012017, Cla013620, Cla014504, Cla018036, Cla018804, Cla019309, Cla019569, Cla022592, Cla023265

Pathway: Biotin biosynthesis II
Plant Reactome R-CLA-1119610; GO: biotin biosynthetic process (GO:0009102)

Parent pathway: Cofactor biosyntheses